Tetrahydrobiopterin metabolism in Staphylococcus aureus ST228 18412
Subsystem of AGORA2 Staphylococcus aureus ST228 18412, a genome-scale metabolic model of Staphylococcus aureus ST228 18412, version 2.01. It holds 3 reactions and 2 genes.

1. 6, 7-Dihydropteridine Reductase (DHPR), EC 1.5.1.34
   6,7-dihydrobiopterin + H+ + NADH => NAD+ + 5,6,7,8-tetrahydrobiopterin  (cytosol)
   Genes: Staphylococcus_aureus_ST228_18412__.RAST.CDS.2374
   MetaNetX MNXR97436

2. GTP Cyclohydrolase I (GTPCI), EC 3.5.4.16
   GTP + H2O => 7,8-dihydroneopterin 3-triphosphate(4-) + Formate + H+  (cytosol)
   Genes: 1075082.3.518_2.peg
   Rhea 17476; KEGG R00424; MetaNetX MNXR100453

3. NADPH:6, 7-Dihydropteridine Oxidoreductase Ec:1.5.1.34 (r0398)
   6,7-dihydrobiopterin + H+ + NADPH => NADP+ + 5,6,7,8-tetrahydrobiopterin  (cytosol)
   Genes: Staphylococcus_aureus_ST228_18412__.RAST.CDS.2374
   MetaNetX MNXR105334

Genes: Staphylococcus_aureus_ST228_18412__.RAST.CDS.2374, 1075082.3.518_2.peg